Dopamine biosynthesis in Corvus brachyrhynchos

Class: Catecholamine biosynthesis. Proteins placed by automatic annotation (unreviewed entries).

Other members. Genes: N302_13717 (A0A091EE11)
